Pyridoxine 5'-phosphate biosynthesis in Bradyrhizobium lablabi

Class: Cofactor biosynthesis. Proteins placed by automatic annotation (unreviewed entries).

Sub-pathway: pyridoxine 5'-phosphate from D-erythrose 4-phosphate
Step 4 of 5: 4-hydroxythreonine-4-phosphate dehydrogenase (EC 1.1.1.262). Genes: pdxA (CQ14_18285, A0A0R3N152), pdxA (SAMN05444159_0394, A0A1M6IL62)
  4-(phosphooxy)-L-threonine + NAD(+) = 3-amino-2-oxopropyl phosphate + CO2 + NADH [RHEA:32275]
Step 5 of 5: pyridoxine 5'-phosphate synthase (EC 2.6.99.2). Genes: pdxJ (CQ14_22950, A0A0R3N1X2), pdxJ (SAMN05444159_7093, A0A1M7E9X7)
  3-amino-2-oxopropyl phosphate + 1-deoxy-D-xylulose 5-phosphate = pyridoxine 5'-phosphate + phosphate + 2 H2O + H(+) [RHEA:15265]
